A KEGG organism pathway
Organism: Streptococcus acidominimus (Prokaryotes > Bacteria > Bacilli > Streptococcus)
Genes are placed on KEGG's reference pathway by orthology. The organism may not use every step.

[Reaction sequence 1]
1) 5-Phospho-alpha-D-ribose 1-diphosphate <=> 1-(5-Phospho-D-ribosyl)-ATP. 1-(5-Phospho-D-ribosyl)-ATP + Diphosphate <=> ATP + 5-Phospho-alpha-D-ribose 1-diphosphate (R01071, EC 2.4.2.17). Catalysed by ATP phosphoribosyltransferase: hisG (SAME_01214); ATP phosphoribosyltransferase regulatory subunit: hisZ (SAME_01213).
2) 1-(5-Phospho-D-ribosyl)-ATP => Phosphoribosyl-AMP. 1-(5-Phospho-D-ribosyl)-ATP + H2O <=> Phosphoribosyl-AMP + Diphosphate (R04035, EC 3.6.1.31). Catalysed by phosphoribosyl-ATP pyrophosphohydrolase: hisE (SAME_01223).
3) Phosphoribosyl-AMP => 5-(5-Phospho-D-ribosylaminoformimino)-1-(5-phosphoribosyl)-imidazole-4-carboxamide. Phosphoribosyl-AMP + H2O <=> 5-(5-Phospho-D-ribosylaminoformimino)-1-(5-phosphoribosyl)-imidazole-4-carboxamide (R04037, EC 3.5.4.19). Catalysed by phosphoribosyl-AMP cyclohydrolase: hisI (SAME_01222).
4) 5-(5-Phospho-D-ribosylaminoformimino)-1-(5-phosphoribosyl)-imidazole-4-carboxamide <=> N-(5'-Phospho-D-1'-ribulosylformimino)-5-amino-1-(5''-phospho-D-ribosyl)-4-imidazolecarboxamide (R04640, EC 5.3.1.16). Catalysed by phosphoribosylformimino-5-aminoimidazole carboxamide ribotide isomerase: hisA (SAME_01220).
5) N-(5'-Phospho-D-1'-ribulosylformimino)-5-amino-1-(5''-phospho-D-ribosyl)-4-imidazolecarboxamide => D-erythro-1-(Imidazol-4-yl)glycerol 3-phosphate. N-(5'-Phospho-D-1'-ribulosylformimino)-5-amino-1-(5''-phospho-D-ribosyl)-4-imidazolecarboxamide + L-Glutamine <=> D-erythro-1-(Imidazol-4-yl)glycerol 3-phosphate + 1-(5'-Phosphoribosyl)-5-amino-4-imidazolecarboxamide + L-Glutamate (R04558, EC 4.3.2.10). Catalysed by imidazole glycerol-phosphate synthase subunit HisF: hisF (SAME_01221); imidazole glycerol-phosphate synthase subunit HisH: hisH (SAME_01219).
6) D-erythro-1-(Imidazol-4-yl)glycerol 3-phosphate => 3-(Imidazol-4-yl)-2-oxopropyl phosphate. D-erythro-1-(Imidazol-4-yl)glycerol 3-phosphate <=> 3-(Imidazol-4-yl)-2-oxopropyl phosphate + H2O (R03457, EC 4.2.1.19). Catalysed by imidazoleglycerol-phosphate dehydratase: hisB (SAME_01218).
7) 3-(Imidazol-4-yl)-2-oxopropyl phosphate <=> L-Histidinol phosphate. L-Histidinol phosphate + 2-Oxoglutarate <=> 3-(Imidazol-4-yl)-2-oxopropyl phosphate + L-Glutamate (R03243, EC 2.6.1.9). Catalysed by histidinol-phosphate aminotransferase: hisC (SAME_01212).
8) L-Histidinol phosphate => L-Histidinol. L-Histidinol phosphate + H2O <=> L-Histidinol + Orthophosphate (R03013, EC 3.1.3.15). Catalysed by histidinol-phosphatase (PHP family): SAME_01210.
9) L-Histidinol => L-Histidinal. L-Histidinol + NAD+ <=> L-Histidinal + NADH + H+ (R03012, EC 1.1.1.23). Catalysed by histidinol dehydrogenase: hisD_2 (SAME_01216).
10) L-Histidinal => L-Histidine. L-Histidinal + H2O + NAD+ <=> L-Histidine + NADH + H+ (R01163, EC 1.1.1.23). Catalysed by histidinol dehydrogenase: hisD_2.

This pathway is Histidine metabolism - Streptococcus acidominimus.
KEGG pathway saco00340
Class: Metabolism > Amino acid metabolism

[Modules complete in this genome]
- Histidine biosynthesis, PRPP => histidine (M00026)
